A KEGG organism pathway
Organism: Pseudoxanthomonas mexicana (Prokaryotes > Bacteria > other Gammaproteobacteria > Pseudoxanthomonas)
Genes are placed on KEGG's reference pathway by orthology. The organism may not use every step.

Interactions and regulation (reference wiring, genes placed by orthology):
  Key: -> activation, -| inhibition, => induced expression, =| repressed expression, --- binding, -+- dissociation, ..> indirect effect, -/- lost interaction, ... state change.
  Sulfate/Thiosulfate is linked to the complex of H4W19_18265 [cysA] + cysW + cysT (relation type not given)
  Orthophosphate is linked to the complex of pstB + pstA + pstC + pstS (relation type not given)
  Orthophosphoric monoester is linked to H4W19_15730 [phnD] (relation type not given)
  Lipopolysaccharide is linked to the complex of H4W19_16435 [wzt] + H4W19_16430 [wzm] (relation type not given)
  Sodium cation is linked to the complex of H4W19_13100 [natA] + H4W19_13105 [natB] (relation type not given)
  Molybdate is linked to the complex of modC + modB + modA (relation type not given)
  Lipoprotein is linked to the complex of lolD + H4W19_06140 [lolC_E_F] (relation type not given)
  Putrescine is linked to the complex of H4W19_01110 [potI] + potA + H4W19_01090 [potF]/H4W19_01095 [potF] + H4W19_01105 [potH] (relation type not given)
  Lipopolysaccharide is linked to the complex of lptB + lptG + lptF (relation type not given)
  Heme is linked to the complex of ccmA + ccmB + ccsA (relation type not given)
  Maltose/Maltodextrin is linked to ugpC (relation type not given)
  Galactose oligosaccharide/Cyclomaltodextrin/Maltodextrin is linked to ugpC (relation type not given)
  Melibiose/Raffinose/Isomaltotriose is linked to ugpC (relation type not given)
  Mannitol/D-Sorbitol is linked to ugpC (relation type not given)
  Sucrose/Maltose/alpha,alpha-Trehalose is linked to ugpC (relation type not given)
  Cellobiose is linked to ugpC (relation type not given)
  alpha-1,5-L-Arabinobiose/alpha-1,5-L-Arabinotriose/alpha-1,5-L-Arabinotetraose is linked to ugpC (relation type not given)
  Chitobiose is linked to ugpC (relation type not given)
  Phospholipid is linked to the complex of H4W19_13370 [mlaF]/H4W19_16515 [mlaF] + H4W19_13365 [mlaE]/H4W19_16520 [mlaE] + H4W19_13355 [mlaC] + mlaD/H4W19_16510 [mlaD] + H4W19_13350 [mlaB] (relation type not given)
  D-Glucose/D-Mannose is linked to ugpC (relation type not given)

Genes:
  H4W19_18250: sulfate ABC transporter substrate-binding protein [K23163]
  cysT (H4W19_18255): sulfate ABC transporter permease subunit CysT [K02046]
  cysW (H4W19_18260): sulfate ABC transporter permease subunit CysW [K02047]
  H4W19_18265: sulfate/molybdate ABC transporter ATP-binding protein [K02045; EC 7.3.2.3]
  modA (H4W19_09780): molybdate ABC transporter substrate-binding protein [K02020]
  modB (H4W19_09785): molybdate ABC transporter permease subunit [K02018]
  modC (H4W19_09790): molybdenum ABC transporter ATP-binding protein [K02017; EC 7.3.2.5]
  H4W19_01090: polyamine ABC transporter substrate-binding protein [K11073]
  H4W19_01095: polyamine ABC transporter substrate-binding protein [K11073]
  H4W19_01110: ABC transporter permease subunit [K11074]
  H4W19_01105: ABC transporter permease subunit [K11075]
  potA (H4W19_01100): polyamine ABC transporter ATP-binding protein [K11076; EC 7.6.2.16]
  ugpC (H4W19_05850): sn-glycerol-3-phosphate ABC transporter ATP-binding protein UgpC [K10112; EC 7.5.2.-]
  H4W19_13355: ABC transporter substrate-binding protein [K07323]
  mlaD (H4W19_13360): outer membrane lipid asymmetry maintenance protein MlaD [K02067]
  H4W19_16510: MCE family protein [K02067]
  H4W19_13365: ABC transporter permease [K02066]
  H4W19_16520: MlaE family lipid ABC transporter permease subunit [K02066]
  H4W19_13350: STAS domain-containing protein [K07122]
  H4W19_13370: ATP-binding cassette domain-containing protein [K02065]
  H4W19_16515: ABC transporter ATP-binding protein [K02065]
  pstS (H4W19_07610): phosphate ABC transporter substrate-binding protein PstS [K02040]
  pstS (H4W19_07615): phosphate ABC transporter substrate-binding protein PstS [K02040]
  pstC (H4W19_07620): phosphate ABC transporter permease subunit PstC [K02037]
  pstA (H4W19_07625): phosphate ABC transporter permease PstA [K02038]
  pstB (H4W19_07630): phosphate ABC transporter ATP-binding protein PstB [K02036; EC 7.3.2.1]
  H4W19_15730: PhnD/SsuA/transferrin family substrate-binding protein [K02044]
  H4W19_16430: ABC transporter permease [K09690]
  H4W19_16435: ABC transporter ATP-binding protein [K09691; EC 7.5.2.14]
  H4W19_13105: ABC transporter permease [K09696]
  H4W19_13100: ATP-binding cassette domain-containing protein [K09697; EC 7.2.2.4]
  H4W19_06140: lipoprotein-releasing ABC transporter permease subunit [K09808]
  lolD (H4W19_06135): lipoprotein-releasing ABC transporter ATP-binding protein LolD [K09810; EC 7.6.2.-]
  ccmD (H4W19_06375): heme exporter protein CcmD [K02196]
  ccsA (H4W19_06370): cytochrome c biogenesis protein CcsA [K02195]
  ccmB (H4W19_06365): heme exporter protein CcmB [K02194]
  ccmA (H4W19_06360): heme ABC exporter ATP-binding protein CcmA [K02193; EC 7.6.2.5]
  lptF (H4W19_16585): LPS export ABC transporter permease LptF [K07091]
  lptG (H4W19_16590): LPS export ABC transporter permease LptG [K11720]
  lptB (H4W19_08930): LPS export ABC transporter ATP-binding protein [K06861; EC 7.5.2.5]
  H4W19_11945: ABC transporter permease [K09811]
  ftsE (H4W19_11950): cell division ATP-binding protein FtsE [K09812]
  msbA (H4W19_06075): lipid A export permease/ATP-binding protein MsbA [K11085; EC 7.5.2.6]
  H4W19_10500: ABC transporter ATP-binding protein [K18893]
  cydC (H4W19_11390): thiol reductant ABC exporter subunit CydC [K16012]
  cydD (H4W19_11385): thiol reductant ABC exporter subunit CydD [K16013]

Name of this pathway: ABC transporters - Pseudoxanthomonas mexicana
KEGG pathway pmex02010
Class: Environmental Information Processing > Membrane transport
